MapMan bin: Cell wall organisation > sporopollenin > exine wall formation > exine patterning factor (DEX1)
Species: Oryza sativa Kitaake
Database: MapMan bin assignment (PLAZA 5.0)
Identifier: 21.8.3.1
Parent bin: Cell wall organisation > sporopollenin > exine wall formation

Genes assigned to this bin (1):
- OsKitaake03g397700
